Organism: Chiloscyllium punctatum. Proteins placed by automatic annotation (unreviewed entries).

Member: hyaluronan synthase (EC 2.4.1.212). Genes: chiPu_0002192 (A0A401S062)
  [hyaluronan](n) + UDP-N-acetyl-alpha-D-glucosamine = N-acetyl-beta-D-glucosaminyl-(1->4)-[hyaluronan](n) + UDP + H(+) [RHEA:20465]
  N-acetyl-beta-D-glucosaminyl-(1->4)-[hyaluronan](n) + UDP-alpha-D-glucuronate = [hyaluronan](n+1) + UDP + H(+) [RHEA:12528]

Pathway: hyaluronan biosynthesis (glycan biosynthesis) in Chiloscyllium punctatum.
